L-histidine biosynthesis in Candidatus Nanopelagicus hibericus

Class: Amino-acid biosynthesis. Proteins placed by automatic annotation (unreviewed entries).

Sub-pathway: L-histidine from 5-phospho-alpha-D-ribose 1-diphosphate
Step 4 of 9: 1-(5-phosphoribosyl)-5-[(5-phosphoribosylamino)methylideneamino]imidazole-4-carboxamide isomerase (EC 5.3.1.16). Genes: hisA (B1s21160_03620, A0A249K9J5)
  1-(5-phospho-beta-D-ribosyl)-5-[(5-phospho-beta-D-ribosylamino)methylideneamino]imidazole-4-carboxamide = 5-[(5-phospho-1-deoxy-D-ribulos-1-ylimino)methylamino]-1-(5-phospho-beta-D-ribosyl)imidazole-4-carboxamide [RHEA:15469]
